Phosphatidylethanolamine biosynthesis in Chitinasiproducens palmae

Class: Phospholipid metabolism. Proteins placed by automatic annotation (unreviewed entries).

Sub-pathway: phosphatidylethanolamine from CDP-diacylglycerol
Step 2 of 2: phosphatidylserine decarboxylase (EC 4.1.1.65). Genes: psd (SAMN05216551_11059, A0A1H2PTH5)
  a 1,2-diacyl-sn-glycero-3-phospho-L-serine + H(+) = a 1,2-diacyl-sn-glycero-3-phosphoethanolamine + CO2 [RHEA:20828]
